Organism: Leminorella richardii. Proteins placed by automatic annotation (unreviewed entries).

Sub-pathway: AMP from IMP
Step 1 of 2: adenylosuccinate synthase (EC 6.3.4.4). Genes: purA (NCTC12151_03108, A0A2X4V9V4)
  IMP + L-aspartate + GTP = N(6)-(1,2-dicarboxyethyl)-AMP + GDP + phosphate + 2 H(+) [RHEA:15753]
Step 2 of 2: adenylosuccinate lyase (EC 4.3.2.2). Genes: purB (NCTC12151_01535, A0A2X4XJN1)
  N(6)-(1,2-dicarboxyethyl)-AMP = fumarate + AMP [RHEA:16853]
  (2S)-2-[5-amino-1-(5-phospho-beta-D-ribosyl)imidazole-4-carboxamido]succinate = 5-amino-1-(5-phospho-beta-D-ribosyl)imidazole-4-carboxamide + fumarate [RHEA:23920]

Not placed at a step:
Other members. Genes: pcaB_1 (NCTC12151_01247, A0A2X4UJ17), pcaB_2 (NCTC12151_03316, A0A2X4UYN8)

Pathway: AMP biosynthesis via de novo pathway (purine metabolism) in Leminorella richardii.
